Organism: Streptosporangium sandarakinum. Proteins placed by automatic annotation (unreviewed entries).

Sub-pathway: pyridoxine 5'-phosphate from D-erythrose 4-phosphate
Step 3 of 5: phosphoserine transaminase (EC 2.6.1.52). Genes: serC (HDA43_002358, A0A852UVD9)
  4-(phosphooxy)-L-threonine + 2-oxoglutarate = (R)-3-hydroxy-2-oxo-4-phosphooxybutanoate + L-glutamate [RHEA:16573]
  O-phospho-L-serine + 2-oxoglutarate = 3-phosphooxypyruvate + L-glutamate [RHEA:14329]

Pathway: pyridoxine 5'-phosphate biosynthesis (cofactor biosynthesis) in Streptosporangium sandarakinum.
